A KEGG organism pathway
Organism: Ectothiorhodospira haloalkaliphila (Prokaryotes > Bacteria > other Gammaproteobacteria > Ectothiorhodospira)
Derived from the reference map by orthology, which does not show that the pathway is active here.
Only part of this genome's gene assignments is listed here.

Reactions:
- 3-Hydroxy-3-(4-methylpent-3-en-1-yl)glutaryl-CoA => 7-Methyl-3-oxo-6-octenoyl-CoA. 3-Hydroxy-3-(4-methylpent-3-en-1-yl)glutaryl-CoA <=> 7-Methyl-3-oxo-6-octenoyl-CoA + Acetate (R08090, EC 4.1.3.4). Catalysed by hydroxymethylglutaryl-CoA lyase: M911_15700.

This pathway is Pinene, camphor and geraniol degradation - Ectothiorhodospira haloalkaliphila.
KEGG pathway hhc00907
Class: Metabolism > Metabolism of terpenoids and polyketides
